Pathway: Monobactam biosynthesis - Paenibacillus sophorae
KEGG pathway psop00261
Organism: Paenibacillus sophorae (Prokaryotes > Bacteria > Bacilli > Paenibacillus)
The steps and any description are KEGG's general ones. This genome's genes are matched to them by orthology.
Class: Metabolism > Biosynthesis of other secondary metabolites

Monobactams are beta-lactam antibiotics containing a monocyclic beta-lactam nucleus, which is structurally different from penicillin and cephalosporin core structures with another fused ring. This diagram shows biosynthesis of nocardicin A, a naturally occurring monobactam, via the pentapeptide formed by condensation of L-4-hydroxyphenylglycine (L-pHPG), L-arginine and L-serine. Other naturally occurring monobactams are also shown but the biosynthetic pathway is not yet fully characterized. Sulfazecin and other 3-aminomonobactamic acid derivatives are derived from serine or threonine, and tabtoxinine-beta-lactam is a phytotoxin. Aztreonam, a synthetic monobactam originally isolated as SQ 26,180 from Chromobacterium violaceum, is the first clinically used monobactam.

Reactions
  L-Aspartate => 4-Phospho-L-aspartate. ATP + L-Aspartate <=> ADP + 4-Phospho-L-aspartate (R00480, EC 2.7.2.4). Catalysed by aspartate kinase: dapG (KP014_19550), KP014_23115.
  Sulfate => Adenylyl sulfate. ATP + Sulfate <=> Diphosphate + Adenylyl sulfate (R00529, EC 2.7.7.4). Catalysed by sulfate adenylyltransferase: sat (KP014_28210).
  Pyruvate + L-Aspartate 4-semialdehyde => (2S,4S)-4-Hydroxy-2,3,4,5-tetrahydrodipicolinate. L-Aspartate 4-semialdehyde + Pyruvate <=> (2S,4S)-4-Hydroxy-2,3,4,5-tetrahydrodipicolinate + H2O (R10147, EC 4.3.3.7). Catalysed by 4-hydroxy-tetrahydrodipicolinate synthase: dapA (KP014_19545), dapA (KP014_22680), KP014_27620.
  (2S,4S)-4-Hydroxy-2,3,4,5-tetrahydrodipicolinate => 2,3,4,5-Tetrahydrodipicolinate. 2,3,4,5-Tetrahydrodipicolinate + NAD+ + H2O <=> (2S,4S)-4-Hydroxy-2,3,4,5-tetrahydrodipicolinate + NADH + H+ (R04198, EC 1.17.1.8). Catalysed by 4-hydroxy-tetrahydrodipicolinate reductase: dapB (KP014_22170).
  (2S,4S)-4-Hydroxy-2,3,4,5-tetrahydrodipicolinate => 2,3,4,5-Tetrahydrodipicolinate. 2,3,4,5-Tetrahydrodipicolinate + NADP+ + H2O <=> (2S,4S)-4-Hydroxy-2,3,4,5-tetrahydrodipicolinate + NADPH + H+ (R04199, EC 1.17.1.8). Catalysed by 4-hydroxy-tetrahydrodipicolinate reductase: dapB.

Other genes on the map
  asd (KP014_22670): aspartate-semialdehyde dehydrogenase [K00133; EC 1.2.1.11]
